Pathway: Pyrimidine metabolism - Pleurocapsa sp. PCC 7327
KEGG pathway plp00240
Organism: Pleurocapsa sp. PCC 7327 (Prokaryotes > Bacteria > Cyanobacteriota > Pleurocapsa)
Projected from a reference pathway through KEGG orthologs, so not all of it need apply to this organism.
Class: Metabolism > Nucleotide metabolism

[Pyrimidine ribonucleotide biosynthesis, UMP => UDP/UTP,CDP/CTP (module M00052, complete in this genome)]
1) UMP <=> UDP. ATP + UMP <=> ADP + UDP (R00158, EC 2.7.4.22). Catalysed by uridylate kinase: Ple7327_0289.
2) UDP <=> UTP. ATP + UDP <=> ADP + UTP (R00156, EC 2.7.4.6). Catalysed by nucleoside-diphosphate kinase: Ple7327_0376.
3) UTP => CTP. ATP + UTP + Ammonia <=> ADP + Orthophosphate + CTP (R00571, EC 6.3.4.2). Catalysed by CTP synthase: Ple7327_1418. Alternatively: ATP + UTP + L-Glutamine + H2O <=> ADP + Orthophosphate + CTP + L-Glutamate (R00573, EC 6.3.4.2). Catalysed by CTP synthase: Ple7327_1418.
4) CTP <=> CDP. ATP + CDP <=> ADP + CTP (R00570, EC 2.7.4.6). Catalysed by nucleoside-diphosphate kinase: Ple7327_0376.

[Deoxyribonucleotide biosynthesis, ADP/GDP/CDP/UDP => dATP/dGTP/dCTP/dUTP (module M00053, complete in this genome)]
1) ADP => dADP. dADP + Thioredoxin disulfide + H2O <=> Thioredoxin + ADP (R02017, EC 1.17.4.1). Catalysed by ribonucleoside-diphosphate reductase alpha chain: Ple7327_4240; ribonucleoside-diphosphate reductase beta chain: Ple7327_4241.
2) dADP => dATP. ATP + dADP <=> ADP + dATP (R01137, EC 2.7.4.6). Catalysed by nucleoside-diphosphate kinase: Ple7327_0376.
3) New starting compound: GDP => dGDP. dGDP + Thioredoxin disulfide + H2O <=> GDP + Thioredoxin (R02019, EC 1.17.4.1). Catalysed by ribonucleoside-diphosphate reductase alpha chain: Ple7327_4240; ribonucleoside-diphosphate reductase beta chain: Ple7327_4241.
4) dGDP => dGTP. ATP + dGDP <=> ADP + dGTP (R01857, EC 2.7.4.6). Catalysed by nucleoside-diphosphate kinase: Ple7327_0376.
5) New starting compound: CDP => dCDP. dCDP + Thioredoxin disulfide + H2O <=> Thioredoxin + CDP (R02024, EC 1.17.4.1). Catalysed by ribonucleoside-diphosphate reductase alpha chain: Ple7327_4240; ribonucleoside-diphosphate reductase beta chain: Ple7327_4241.
6) dCDP <=> dCTP. ATP + dCDP <=> ADP + dCTP (R02326, EC 2.7.4.6). Catalysed by nucleoside-diphosphate kinase: Ple7327_0376.
7) New starting compound: UDP => dUDP. dUDP + Thioredoxin disulfide + H2O <=> Thioredoxin + UDP (R02018, EC 1.17.4.1). Catalysed by ribonucleoside-diphosphate reductase alpha chain: Ple7327_4240; ribonucleoside-diphosphate reductase beta chain: Ple7327_4241.
8) dUDP <=> dUTP. ATP + dUDP <=> ADP + dUTP (R02331, EC 2.7.4.6). Catalysed by nucleoside-diphosphate kinase: Ple7327_0376.

[De novo pyrimidine biosynthesis, glutamine (+ PRPP) => UMP (module M00051, partly present)]
1) L-Glutamine => Carbamoyl phosphate. 2 ATP + L-Glutamine + HCO3- + H2O <=> 2 ADP + Orthophosphate + L-Glutamate + Carbamoyl phosphate (R00575, EC 6.3.5.5). Catalysed by carbamoyl-phosphate synthase large subunit: Ple7327_3892; carbamoyl-phosphate synthase small subunit: Ple7327_2956.
2) Carbamoyl phosphate => N-Carbamoyl-L-aspartate. Carbamoyl phosphate + L-Aspartate <=> Orthophosphate + N-Carbamoyl-L-aspartate (R01397, EC 2.1.3.2). Catalysed by aspartate carbamoyltransferase catalytic subunit: Ple7327_2219.
3) N-Carbamoyl-L-aspartate <=> (S)-Dihydroorotate. (S)-Dihydroorotate + H2O <=> N-Carbamoyl-L-aspartate (R01993, EC 3.5.2.3). Catalysed by dihydroorotase: Ple7327_3136, Ple7327_4029.
4) (S)-Dihydroorotate <=> Orotate. (S)-Dihydroorotate + Fumarate <=> Orotate + Succinate (R01867, EC 1.3.98.1). Catalysed by dihydroorotate dehydrogenase (fumarate): Ple7327_2009. Alternatively: (S)-Dihydroorotate + Quinone <=> Orotate + Hydroquinone (R01868, EC 1.3.5.2). Catalysed by dihydroorotate dehydrogenase: Ple7327_3176.
5) Orotate + 5-Phospho-alpha-D-ribose 1-diphosphate <=> Orotidine 5'-phosphate. Orotidine 5'-phosphate + Diphosphate <=> Orotate + 5-Phospho-alpha-D-ribose 1-diphosphate (R01870, EC 2.4.2.10). Catalysed by orotate phosphoribosyltransferase: Ple7327_4221; uridine monophosphate synthetase: Ple7327_1417.
6) Orotidine 5'-phosphate => UMP. Orotidine 5'-phosphate <=> UMP + CO2 (R00965, EC 4.1.1.23). Catalysed by orotidine-5'-phosphate decarboxylase: Ple7327_2587; uridine monophosphate synthetase: Ple7327_1417.

[Pyrimidine deoxyribonucleotide biosynthesis, UDP => dTTP (module M00938, partly present)]
1) UDP => dUDP. Reaction R02018 (Ple7327_4240, Ple7327_4241), as in step 7 of module M00053.
2) dUDP <=> dUTP. Reaction R02331 (Ple7327_0376), as in step 8 of module M00053.
3) dUTP => dUMP. Reaction R02100. No gene is listed for this step.
4) dUMP => dTMP. dUMP + 5,10-Methylenetetrahydrofolate <=> Dihydrofolate + dTMP (R02101, EC 2.1.1.45). Catalysed by thymidylate synthase: Ple7327_1219.
5) dTMP => dTDP. ATP + dTMP <=> ADP + dTDP (R02094, EC 2.7.4.9). Catalysed by dTMP kinase: Ple7327_2282.
6) dTDP <=> dTTP. ATP + dTDP <=> ADP + dTTP (R02093, EC 2.7.4.6). Catalysed by nucleoside-diphosphate kinase: Ple7327_0376.

[Further reactions]
Uracil => UMP. UMP + Diphosphate <=> Uracil + 5-Phospho-alpha-D-ribose 1-diphosphate (R00966, EC 2.4.2.9). Catalysed by uracil phosphoribosyltransferase: Ple7327_2546; pyrimidine operon attenuation protein / uracil phosphoribosyltransferase: Ple7327_3215.
UMP => Uridine. UMP + H2O <=> Uridine + Orthophosphate (R00963, EC 3.1.3.5). Catalysed by 5'/3'-nucleotidase: Ple7327_0815, Ple7327_3839.
Uridine <=> Uracil. Uridine + Orthophosphate <=> Uracil + alpha-D-Ribose 1-phosphate (R01876, EC 2.4.2.3). Catalysed by uridine phosphorylase: Ple7327_0072.
dUMP => dUDP. ATP + dUMP <=> ADP + dUDP (R02098, EC 2.7.4.9). Catalysed by dTMP kinase: Ple7327_2282.
dUMP => Deoxyuridine. dUMP + H2O <=> Deoxyuridine + Orthophosphate (R02102, EC 3.1.3.5). Catalysed by 5'/3'-nucleotidase: Ple7327_0815, Ple7327_3839.
Deoxyuridine <=> Uracil. Deoxyuridine + Orthophosphate <=> Uracil + 2-Deoxy-D-ribose 1-phosphate (R02484, EC 2.4.2.3). Catalysed by uridine phosphorylase: Ple7327_0072.
dTMP => Thymidine. dTMP + H2O <=> Thymidine + Orthophosphate (R01569, EC 3.1.3.5). Catalysed by 5'/3'-nucleotidase: Ple7327_0815, Ple7327_3839.
dTTP => dTMP. dTTP + H2O <=> dTMP + Diphosphate (R11323, EC 3.6.1.-). Catalysed by nucleoside triphosphate pyrophosphatase: Ple7327_3578.
UTP => UMP. UTP + H2O <=> UMP + Diphosphate (R00662, EC 3.6.1.-). Catalysed by nucleoside triphosphate pyrophosphatase: Ple7327_3578.
CTP => CMP. CTP + H2O <=> CMP + Diphosphate (R00515, EC 3.6.1.-). Catalysed by nucleoside triphosphate pyrophosphatase: Ple7327_3578.
Cytosine => Uracil. Cytosine + H2O <=> Uracil + Ammonia (R00974, EC 3.5.4.1). Catalysed by cytosine/creatinine deaminase: Ple7327_0982; cytosine/creatinine deaminase: Ple7327_2104.
CMP => Cytidine. CMP + H2O <=> Cytidine + Orthophosphate (R00511, EC 3.1.3.5). Catalysed by 5'/3'-nucleotidase: Ple7327_0815, Ple7327_3839.
CMP <=> CDP. ATP + CMP <=> ADP + CDP (R00512, EC 2.7.4.25). Catalysed by pantoate ligase / CMP/dCMP kinase: Ple7327_2786.
dCMP => Deoxycytidine. dCMP + H2O <=> Deoxycytidine + Orthophosphate (R01664, EC 3.1.3.5). Catalysed by 5'/3'-nucleotidase: Ple7327_0815, Ple7327_3839.
dCMP <=> dCDP. ATP + dCMP <=> ADP + dCDP (R01665, EC 2.7.4.25). Catalysed by pantoate ligase / CMP/dCMP kinase: Ple7327_2786.
2'-Deoxy-5-hydroxymethylcytidine-5'-diphosphate => 2'-Deoxy-5-hydroxymethylcytidine-5'-triphosphate. 2'-Deoxy-5-hydroxymethylcytidine-5'-diphosphate + ATP <=> 2'-Deoxy-5-hydroxymethylcytidine-5'-triphosphate + ADP (R00139, EC 2.7.4.6). Catalysed by nucleoside-diphosphate kinase: Ple7327_0376.
Deoxycytidine => Deoxyuridine. Deoxycytidine + H2O <=> Deoxyuridine + Ammonia (R02485, EC 3.5.4.5). Catalysed by cytidine deaminase: Ple7327_3918.
dCTP => dUTP. dCTP + H2O <=> dUTP + Ammonia (R02325, EC 3.5.4.13). Catalysed by dCTP deaminase: Ple7327_1218.
Cytidine => Uridine. Cytidine + H2O <=> Uridine + Ammonia (R01878, EC 3.5.4.5). Catalysed by cytidine deaminase: Ple7327_3918.
5-Methylcytosine => Thymine. 5-Methylcytosine + H2O <=> Thymine + Ammonia (R01411, EC 3.5.4.1). Catalysed by cytosine/creatinine deaminase: Ple7327_0982; cytosine/creatinine deaminase: Ple7327_2104.
3'-UMP => Uridine. 3'-UMP + H2O <=> Uridine + Orthophosphate (R01877, EC 3.1.3.6). Catalysed by 5'/3'-nucleotidase: Ple7327_0815, Ple7327_3839.
3'-CMP => Cytidine. 3'-CMP + H2O <=> Cytidine + Orthophosphate (R02370, EC 3.1.3.6). Catalysed by 5'/3'-nucleotidase: Ple7327_0815, Ple7327_3839.

[Modules complete in this genome]
Pyrimidine ribonucleotide biosynthesis, UMP => UDP/UTP,CDP/CTP (M00052)
Deoxyribonucleotide biosynthesis, ADP/GDP/CDP/UDP => dATP/dGTP/dCTP/dUTP (M00053)
